FMN biosynthesis in Halomonas fontilapidosi

Class: Cofactor biosynthesis. Proteins placed by automatic annotation (unreviewed entries).

Sub-pathway: FMN from riboflavin (ATP route)
Step 1 of 1: riboflavin kinase (EC 2.7.1.26); FAD synthase (EC 2.7.7.2). Genes: FHR95_003039 (A0A7W5DNL8)
  riboflavin + ATP = FMN + ADP + H(+) [RHEA:14357]
  FMN + ATP + H(+) = FAD + diphosphate [RHEA:17237]
